Organism: Pan paniscus
Source: Rat Genome Database Pathway Ontology annotations
Evidence codes: ISO sequence orthology

Genes annotated directly (2):
- DNAJC13 (DnaJ heat shock protein family (Hsp40) member C13): ISO PMID:25701813
- VPS35 (VPS35 retromer complex component): ISO PMID:25619244

Pathway: altered retromer-mediated pathway
Alterations in retromer-mediated pathway can affect both the sorting and the export pathways subsequent to sorting. Defects in retromer function have been linked to human conditions such as the neurodegenerative Alzheimer's and Parkinson's diseases.
Identifier: PW:0002431
Parent terms: is a altered endosome export pathway; is a retromer-mediated pathway
